Organism: Penicillium freii. Proteins placed by automatic annotation (unreviewed entries).

Sub-pathway: L-alpha-aminoadipate from 2-oxoglutarate
Step 1 of 5: homocitrate synthase (EC 2.3.3.14). Genes: ACN42_g2942 (A0A124GSD9)
  acetyl-CoA + 2-oxoglutarate + H2O = (2R)-homocitrate + CoA + H(+) [RHEA:12929]
Step 3 of 5: homoaconitate hydratase (EC 4.2.1.36). Genes: ACN42_g10087 (A0A124GQ62)
  (2R,3S)-homoisocitrate = cis-homoaconitate + H2O [RHEA:15485]

Sub-pathway: L-lysine from L-alpha-aminoadipate (fungal route)
Step 1 of 3: L-aminoadipate-semialdehyde dehydrogenase (EC 1.2.1.31); L-2-aminoadipate reductase (EC 1.2.1.95). Genes: lys2 (ACN42_g751, A0A101MTD5)
  (S)-2-amino-6-oxohexanoate + NAD(+) + H2O = L-2-aminoadipate + NADH + 2 H(+) [RHEA:12308]
  (S)-2-amino-6-oxohexanoate + NADP(+) + H2O = L-2-aminoadipate + NADPH + 2 H(+) [RHEA:12304]
  (S)-2-amino-6-oxohexanoate + AMP + diphosphate + NADP(+) = L-2-aminoadipate + NADPH + ATP + H(+) [RHEA:46936]
Step 3 of 3: saccharopine dehydrogenase (NAD(+), L-lysine-forming) (EC 1.5.1.7). Genes: ACN42_g3834 (A0A101MMH5)
  L-saccharopine + NAD(+) + H2O = L-lysine + 2-oxoglutarate + NADH + H(+) [RHEA:12440]

Pathway: L-lysine biosynthesis via AAA pathway (amino-acid biosynthesis) in Penicillium freii.
